A KEGG organism pathway
Organism: Candidatus Bipolaricaulis sibiricus (Prokaryotes > Bacteria > Bacteria incertae sedis > Bipolaricaulis)
Projected from a reference pathway through KEGG orthologs, so not all of it need apply to this organism.

Genes
  BIP78_1261: DNA mismatch repair protein MutS [K03555]
  BIP78_0008: Recombination inhibitory protein MutS2 [K07456]
  BIP78_0884: DNA mismatch repair protein MutL [K03572]
  BIP78_0974: hypothetical protein [K03657; EC 5.6.2.4]
  BIP78_1005: ATP-dependent helicase [K03657; EC 5.6.2.4]
  BIP78_0077: Exodeoxyribonuclease VII large subunit [K03601; EC 3.1.11.6]
  BIP78_0078: hypothetical protein [K03602; EC 3.1.11.6]
  BIP78_1044: Single-stranded DNA-binding protein [K03111]
  BIP78_0759: DNA polymerase III alpha subunit [K02337; EC 2.7.7.7]
  BIP78_0773: hypothetical protein [K02338; EC 2.7.7.7]
  BIP78_0636: DNA polymerase III subunits gamma and tau [K02343; EC 2.7.7.7]
  BIP78_1050: hypothetical protein [K02340; EC 2.7.7.7]
  BIP78_1196: hypothetical protein [K02341; EC 2.7.7.7]
  BIP78_0630: DNA ligase (NAD(+)) [K01972; EC 6.5.1.2]

This pathway is Mismatch repair - Candidatus Bipolaricaulis sibiricus.
KEGG pathway bih03430
Class: Genetic Information Processing > Replication and repair

DNA mismatch repair (MMR) is a highly conserved biological pathway that plays a key role in maintaining genomic stability. MMR corrects DNA mismatches generated during DNA replication, thereby preventing mutations from becoming permanent in dividing cells. MMR also suppresses homologous recombination and was recently shown to play a role in DNA damage signaling. Defects in MMR are associated with genome-wide instability, predisposition to certain types of cancer including HNPCC, resistance to certain chemotherapeutic agents, and abnormalities in meiosis and sterility in mammalian systems. The Escherichia coli MMR pathway has been extensively studied and is well characterized. In E. coli, the mismatch-activated MutS-MutL-ATP complex licenses MutH to incise the nearest unmethylated GATC sequence. UvrD and an exonuclease generate a gap. This gap is filled by pol III and DNA ligase. The GATC sites are then methylated by Dam. Several human MMR proteins have been identified based on their homology to E. coli MMR proteins. These include human homologs of MutS and MutL. Although E. coli MutS and MutL proteins are homodimers, human MutS and MutL homologs are heterodimers. The role of hemimethylated dGATC sites as a signal for strand discrimination is not conserved from E. coli to human. Human MMR is presumed to be nick-directed in vivo, and is thought to discriminate daughter and template strands using a strand-specific nick.
